L-valine degradation in Croceicoccus ponticola

Class: Amino-acid degradation. Proteins placed by automatic annotation (unreviewed entries).

Member: 3-hydroxyisobutyrate dehydrogenase (EC 1.1.1.31). Genes: mmsB (EKN06_09435, A0A437GXN7)
  3-hydroxy-2-methylpropanoate + NAD(+) = 2-methyl-3-oxopropanoate + NADH + H(+) [RHEA:17681]
